AGORA2 Bacillus clausii KSM K16: Plant polysaccharide degradation
Organism: Bacillus clausii KSM K16
5 reactions and 8 genes.

1. arabinotriose arabinosidase (ARABASE3e), EC 3.2.1.55
   Arabinotriose + 2 H2O => 3 L-arabinose  (extracellular space)
   Genes: g.2880.peg.3715 or g.2880.peg.2226
   MetaNetX MNXR80461

2. a-galactosidase (stachyose) (STYSGH), EC 3.2.1.22
   H2O + Stachyose <=> D-Galactose + Raffinose  (cytosol)
   Genes: g.2880.peg.4266 or g.2880.peg.3666
   MetaNetX MNXR35877

3. Raffinose galactohydrolase (RAFGH), EC 3.2.1.22
   H2O + Raffinose => D-Galactose + Sucrose  (cytosol)
   Genes: g.2880.peg.4266 or g.2880.peg.3666
   MetaNetX MNXR32322

4. raffinose hydrolyzing enzyme (RAFH), EC 3.2.1.26
   H2O + Raffinose => D-Fructose + Melibiose  (cytosol)
   Genes: g.2880.peg.3094 or g.2880.peg.2256 or g.2880.peg.2687 or g.2880.peg.600
   MetaNetX MNXR84097

5. a-galactosidase (melibiose) (GALS3), EC 3.2.1.22
   H2O + Melibiose => D-Galactose + D-glucose  (cytosol)
   Genes: g.2880.peg.3666 or g.2880.peg.4266
   MetaNetX MNXR93706

Genes: g.2880.peg.3715, g.2880.peg.2226, g.2880.peg.3666, g.2880.peg.4266, g.2880.peg.3094, g.2880.peg.2256, g.2880.peg.2687, g.2880.peg.600